eumelanin biosynthesis

Organism: Zea mays CML52
Source: MaizeGDB_E2P2_CML52 E2P2 pathway table (computationally predicted pathway/genome database)

Identifier: PWY-6498
Synonyms: melanochrome biosynthesis; melanogenesis
Pathway class: Other Biosynthesis
Evidence in the reference record: computational

Summary (from the reference record of this pathway):
Summary from MetaCyc:

Eumelanin is a common type of melanin pigment, which is found in hair and skin. There are two types of eumelanin, black and brown, which differ by their pattern of polymer bonds. A small amount of black eumelanin in the absence of other pigments causes grey hair, while a small amount of brown eumelanin in the absence of other pigments causes yellow (blond) color hair.

Spectroscopic studies of the biosynthesis of eumelanin showed that it takes place in three chromophoric phases. The first phase corresponds to the formation of the red pigment L-dopachrome (λmax 475 nm) (see L-dopa and L-dopachrome biosynthesis). The second phase corresponds to a purple intermediate, which was designated melanochrome, with a broad absorption maximum at 540 nm, and the third phase is characterized by a general absorption due to eumelanin.

The oxidation of L-dopachrome to melanochrome occurs spontaneously in vitro but has been shown to be under enzymatic control in vivo. L-dopachrome is converted into two compounds - a spontaneous decarboxylation to 5,6-dihydroxyindole, and an enzymatic tautomerization to 5,6-dihydroxyindole-2-carboxylate [PMID 4031539]. Both of these products are then oxidized to quinones, which are polymerized to form melanochrome and eventually eumelanin.

In vertebrates, the pathway involves the activities of three related proteins, all members of the tyrosinase gene family: tyrosinase (HS01248), tyrosinase-related protein 1 (G-11989) and tyrosinase-related protein 2 (G-11991).

The enzymatic activities of tyrosinase and tyrosinase-related protein 2 (L-dopachrome tautomerase) are well established. Tyrosinase is the initial, rate-limiting enzyme of melanogenesis, catalyzing the first two steps from L-tyrosine via L-dopa to dopaquinone, which goes through a series of spontaneous reactions yielding L-dopachrome (see L-dopa and L-dopachrome biosynthesis). Subsequently, the G-11991-encoded L-dopachrome tautomerase converts L-dopachrome into 5,6-dihydroxyindole-2-carboxylate (DHICA).

The role of the third family member, G-11989, is less clear. Despite its structural similarity to Tyr and Dct, the enzymatic function of Tyrp1 is controversial and might be species-specific [PMID 11775055]. A MONOMER-15620 (DHICA oxidase) activity has been demonstrated for the murine G-11989 protein [PMID 8027058, 7813420, 7855068], but in humans HS01248 and not TYRP1 performs this function [PMID 9758418, 11171088]. As Tyr and Tyrp1 are part of the ‘melanogenic complex’ and are known to form heterodimers, it is possible that the main function of human Tyrp1 is to stabilize tyrosinase [PMID 7787879, 9822646, 18042623].

The two products of L-dopachrome oxidation, indole-5,6-quinone and indole-5,6-quinone-2-carboxylate, polymerize to form a mixture of different dimers and trimers, known under the name melanochrome. The polymerization can be induced by the presence of certain metal ions such as Ni2+ or Zn2+, but could also be catalyzed enzymatically by tyrosinase or by peroxidases. Different routes were shown to result in the formation of different compounds. For example, studies using 5,6-dihydroxyindole as substrate found that the predominant product was the 2-2'-linked dimer 2-(5,6-dihydroxy-1H-indol-2-yl)-1H-indole-5,6-diol when metal ions were added, but the 2-4'-linked dimer 2-(5,6-dihydroxy-1H-indol-4-yl)-1H-indole-5,6-diol when tyrosinase was added. When peroxidase was added to the reaction, the 2-4'-linked dimer was still formed, but a third product, the 2-7'-linked dimer 2-(5,6-dihydroxy-1H-indol-7-yl)-1H-indole-5,6-diol was also present. Similarly, when indole-5,6-quinone-2-carboxylate was used as substrate, the predominant product was the 4-4'-linked dimer 4-(2-carboxylato-5,6-dihydroxy-1H-indol-4-yl)-5,6-dihydroxy-1H-indole-2-carboxylate when metal ions were added, but the 4-7'-linked dimer 7-(2-carboxylato-5,6-dihydroxy-1H-indol-4-yl)-5,6-dihydroxy-1H-indole-2-carboxylate when tyrosinase was added.

Defects in TYR result in various forms of albinism. Mutations in TYRP1 in mice result in brown fur, but mutations in the human gene result in a form of oculocutaneous albinism (OCA3).

Steps:
1. L-dopachrome => 5,6-dihydroxyindole-2-carboxylate (EC 5.3.3.12; DOPACHROME-DELTA-ISOMERASE-RXN)
   enzyme: L-dopachrome isomerase, encoded by Zm00019ab185060, Zm00019ab216420
2. 5,6-dihydroxyindole-2-carboxylate + dioxygen + a reduced two electron carrier => indole-5,6-quinone-2-carboxylate + 2 H2O + an oxidized electron carrier (RXN-11406)
   no enzyme is linked to this step in the database
3. H+ + L-dopachrome => 5,6-dihydroxyindole + CO2 (RXN-11403; spontaneous)
4. 5,6-dihydroxyindole + dioxygen + a reduced two electron carrier => indole-5,6-quinone + 2 H2O + an oxidized electron carrier (RXN-11404)
   no enzyme is linked to this step in the database
5. indole-5,6-quinone + indole-5,6-quinone-2-carboxylate + 5,6-dihydroxyindole-2-carboxylate + 5,6-dihydroxyindole => melanochrome (RXN-11408)
   no enzyme is linked to this step in the database
   follows step 2
6. n melanochrome => eumelanin (RXN-11444)
   no enzyme is linked to this step in the database

Genes (2): Zm00019ab185060, Zm00019ab216420
